One subsystem of Lelliottia_amnigena_S3_bc3_testmultiplegenomes (TheMEMOLab/SalmonMicrobialGenomeAtlas_SMGA), a genome-scale metabolic model of Lelliottia amnigena: 15 reactions and 14 genes.

1. ATP phosphoribosyltransferase, EC 2.4.2.17
   ATP + 5-Phospho-alpha-D-ribose 1-diphosphate => Diphosphate + 1-(5-Phosphoribosyl)-ATP  (cytosol)
   Genes: Lelliottia_amnigena_S3_bc3__testmultiplegenomes.RAST.CDS.790

2. phosphoribosyl-ATP pyrophosphatase, EC 3.6.1.31
   H2O + 1-(5-Phosphoribosyl)-ATP => H+ + Diphosphate + 1-(5-Phosphoribosyl)-AMP  (cytosol)
   Genes: Lelliottia_amnigena_S3_bc3__testmultiplegenomes.RAST.CDS.797

3. phosphoribosyl-AMP cyclohydrolase, EC 3.5.4.19
   H2O + 1-(5-Phosphoribosyl)-AMP => 1-(5-Phosphoribosyl)-5-[(5-phosphoribosylamino)methylideneamino]imidazole-4-carboxamide  (cytosol)
   Genes: Lelliottia_amnigena_S3_bc3__testmultiplegenomes.RAST.CDS.797

4. 1-(5-phosphoribosyl)-5-[(5-phosphoribosylamino)methylideneamino)imidazole-4-carboxamide isomerase, EC 5.3.1.16
   1-(5-Phosphoribosyl)-5-[(5-phosphoribosylamino)methylideneamino]imidazole-4-carboxamide <=> 5-[(5-phospho-1-deoxyribulos-1-ylamino)methylideneamino]-1-(5-phosphoribosyl)imidazole-4-carboxamide  (cytosol)
   Genes: Lelliottia_amnigena_S3_bc3__testmultiplegenomes.RAST.CDS.795

5. Imidazole-glycerol-3-phosphate synthase, EC 2.4.2.-, 4.1.3.-, 4.3.2.
   L-glutamine + 5-[(5-phospho-1-deoxyribulos-1-ylamino)methylideneamino]-1-(5-phosphoribosyl)imidazole-4-carboxamide => 5-Amino-1-(5-Phospho-D-ribosyl)imidazole-4-carboxamide + D-erythro-1-(Imidazol-4-yl)glycerol 3-phosphate + L-glutamate + H+  (cytosol)
   Genes: Lelliottia_amnigena_S3_bc3__testmultiplegenomes.RAST.CDS.794 or Lelliottia_amnigena_S3_bc3__testmultiplegenomes.RAST.CDS.796

6. imidazoleglycerol-phosphate dehydratase, EC 4.2.1.19
   D-erythro-1-(Imidazol-4-yl)glycerol 3-phosphate => H2O + 3-(Imidazol-4-yl)-2-oxopropyl phosphate  (cytosol)
   Genes: Lelliottia_amnigena_S3_bc3__testmultiplegenomes.RAST.CDS.793

7. Histidinol-phosphate aminotransferase (EC 2.6.1.9)
   2-Oxoglutarate + L-Histidinol phosphate <=> L-glutamate + 3-(Imidazol-4-yl)-2-oxopropyl phosphate  (cytosol)
   Genes: Lelliottia_amnigena_S3_bc3__testmultiplegenomes.RAST.CDS.792

8. histidinol-phosphatase, EC 3.1.3.15
   H2O + L-Histidinol phosphate => L-Histidinol + phosphate  (cytosol)
   Genes: Lelliottia_amnigena_S3_bc3__testmultiplegenomes.RAST.CDS.793

9. L-histidinol:NAD+ oxidoreductase
   L-Histidinol + NAD+ <=> H+ + L-Histidinal + NADH  (cytosol)
   Genes: Lelliottia_amnigena_S3_bc3__testmultiplegenomes.RAST.CDS.791

10. L-histidinal:NAD+ oxidoreductase
   H2O + L-Histidinal + NAD+ => 2 H+ + L-histidine + NADH  (cytosol)
   Genes: Lelliottia_amnigena_S3_bc3__testmultiplegenomes.RAST.CDS.791

11. Histidase
   L-histidine => Ammonium + Urocanate  (cytosol)
   Genes: Lelliottia_amnigena_S3_bc3__testmultiplegenomes.RAST.CDS.3871

12. Urocanase, EC 4.2.1.49
   H2O + Urocanate => 4-Imidazolone-5-propanoate  (cytosol)
   Genes: Lelliottia_amnigena_S3_bc3__testmultiplegenomes.RAST.CDS.3870

13. Imidazolonepropionase, EC 3.5.2, 3.5.2.7
   4-Imidazolone-5-propanoate + H2O => N-Formimidoyl-L-glutamate + H+  (cytosol)
   Genes: Lelliottia_amnigena_S3_bc3__testmultiplegenomes.RAST.CDS.3867

14. formimidoylglutamase, EC 3.5.3.8
   N-Formimidoyl-L-glutamate + H2O + H+ => Formamide + L-glutamate  (cytosol)
   Genes: Lelliottia_amnigena_S3_bc3__testmultiplegenomes.RAST.CDS.3868

15. iad[c] amidohydrolase
   H2O + Indole-3-acetamide => indole-3-acetate + Ammonium  (cytosol)
   Genes: Lelliottia_amnigena_S3_bc3__testmultiplegenomes.RAST.CDS.3386 or Lelliottia_amnigena_S3_bc3__testmultiplegenomes.RAST.CDS.3753

Genes: Lelliottia_amnigena_S3_bc3__testmultiplegenomes.RAST.CDS.790, Lelliottia_amnigena_S3_bc3__testmultiplegenomes.RAST.CDS.3868, Lelliottia_amnigena_S3_bc3__testmultiplegenomes.RAST.CDS.3871, Lelliottia_amnigena_S3_bc3__testmultiplegenomes.RAST.CDS.791, Lelliottia_amnigena_S3_bc3__testmultiplegenomes.RAST.CDS.793, Lelliottia_amnigena_S3_bc3__testmultiplegenomes.RAST.CDS.792, Lelliottia_amnigena_S3_bc3__testmultiplegenomes.RAST.CDS.794, Lelliottia_amnigena_S3_bc3__testmultiplegenomes.RAST.CDS.796, Lelliottia_amnigena_S3_bc3__testmultiplegenomes.RAST.CDS.3386, Lelliottia_amnigena_S3_bc3__testmultiplegenomes.RAST.CDS.3753, Lelliottia_amnigena_S3_bc3__testmultiplegenomes.RAST.CDS.3867, Lelliottia_amnigena_S3_bc3__testmultiplegenomes.RAST.CDS.797, Lelliottia_amnigena_S3_bc3__testmultiplegenomes.RAST.CDS.795, Lelliottia_amnigena_S3_bc3__testmultiplegenomes.RAST.CDS.3870

Subsystem: Histidine metabolism